A KEGG organism pathway
Organism: Mycobacterium antarcticum (Prokaryotes > Bacteria > Actinomycetota > Mycolicibacterium)
Derived from the reference map by orthology, which does not show that the pathway is active here.
Only part of this genome's gene assignments is listed here.

## Reactions
- Androsta-1,4-diene-3,17-dione => 9alpha-Hydroxyandrosta-1,4-diene-3,17-dione. Androsta-1,4-diene-3,17-dione + 2 Reduced ferredoxin + 2 H+ + Oxygen <=> 9alpha-Hydroxyandrosta-1,4-diene-3,17-dione + 2 Oxidized ferredoxin + H2O (R09860, EC 1.14.15.30). Catalysed by 3-ketosteroid 9alpha-monooxygenase subunit B: kshB (TUM20985_06390).
- 3-[(3aS,4S,5R,7aS)-5-Hydroxy-7a-methyl-1-oxooctahydro-1H-inden-4-yl]propanoyl-CoA => (2E)-3-[(3aS,4S,5R,7aS)-5-Hydroxy-7a-methyl-1-oxooctahydro-1H-inden-4-yl]prop-2-enoyl-CoA. 3-[(3aS,4S,5R,7aS)-5-Hydroxy-7a-methyl-1-oxooctahydro-1H-inden-4-yl]propanoyl-CoA + Acceptor <=> (2E)-3-[(3aS,4S,5R,7aS)-5-Hydroxy-7a-methyl-1-oxooctahydro-1H-inden-4-yl]prop-2-enoyl-CoA + Reduced acceptor (R13476, EC 1.3.99.-). Catalysed by 5OH-HIP-CoA dehydrogenase: fadE33 (TUM20985_06490).
- (2E)-3-[(3aS,4S,5R,7aS)-5-Hydroxy-7a-methyl-1-oxooctahydro-1H-inden-4-yl]prop-2-enoyl-CoA => 3-[(3aS,4S,5R,7aS)-5-Hydroxy-7a-methyl-1-oxooctahydro-1H-inden-4-yl]-3-hydroxypropanoyl-CoA. (2E)-3-[(3aS,4S,5R,7aS)-5-Hydroxy-7a-methyl-1-oxooctahydro-1H-inden-4-yl]prop-2-enoyl-CoA + H2O <=> 3-[(3aS,4S,5R,7aS)-5-Hydroxy-7a-methyl-1-oxooctahydro-1H-inden-4-yl]-3-hydroxypropanoyl-CoA (R13477, EC 4.2.1.-). Catalysed by enoyl-CoA hydratase: TUM20985_38790.
- 3-[(3aS,4S,5R,7aS)-5-Hydroxy-7a-methyl-1-oxooctahydro-1H-inden-4-yl]-3-oxopropanoyl-CoA => Acetyl-CoA + (3aS,4S,5R,7aS)-5-Hydroxy-7a-methyl-1-oxooctahydro-1H-indene-4-carboxyl-CoA. 3-[(3aS,4S,5R,7aS)-5-Hydroxy-7a-methyl-1-oxooctahydro-1H-inden-4-yl]-3-oxopropanoyl-CoA + CoA <=> (3aS,4S,5R,7aS)-5-Hydroxy-7a-methyl-1-oxooctahydro-1H-indene-4-carboxyl-CoA + Acetyl-CoA (R13479, EC 2.3.1.16). Catalysed by acetyl-CoA acyltransferase: fadA (TUM20985_39710).
- (3aS,4S,5R,7aS)-5-Hydroxy-7a-methyl-1-oxooctahydro-1H-indene-4-carboxyl-CoA <=> (7aS)-7a-Methyl-1,5-dioxo-2,3,5,6,7,7a-hexahydro-1H-indene-4-carboxyl-CoA (R13480). Catalysed by acyl-CoA dehydrogenase: TUM20985_06630.
- (3R)-2-(2-carboxyethyl)-3-methyl-6-oxocyclohex-1-ene-1-carboxyl-CoA => 9-Carboxy-6-methyl-3,7-dioxononanoyl-CoA. (3R)-2-(2-carboxyethyl)-3-methyl-6-oxocyclohex-1-ene-1-carboxyl-CoA + H2O <=> 9-Carboxy-6-methyl-3,7-dioxononanoyl-CoA (R13482, EC 4.1.-.-). Catalysed by COCHEA-CoA hydrolase alpha subunit: TUM20985_06650.
- 9-Carboxy-6-methyl-3,7-dioxononanoyl-CoA => Acetyl-CoA + 7-Carboxy-4-methyl-5-oxoheptanoyl-CoA. 9-Carboxy-6-methyl-3,7-dioxononanoyl-CoA + CoA <=> 7-Carboxy-4-methyl-5-oxoheptanoyl-CoA + Acetyl-CoA (R13483, EC 2.3.1.16). Catalysed by acetyl-CoA acyltransferase: fadA.
- 5-Androstene-3,17-dione <=> Androstenedione (R09955, EC 5.3.3.1). Catalysed by steroid Delta-isomerase: TUM20985_07630.
- 3,24-Dioxocholest-4-en-26-oyl-CoA => Propanoyl-CoA + 3-Oxochol-4-en-24-oyl-CoA. 3,24-Dioxocholest-4-en-26-oyl-CoA + CoA <=> 3-Oxochol-4-en-24-oyl-CoA + Propanoyl-CoA (R13467, EC 2.3.1.16). Catalysed by acetyl-CoA acyltransferase: fadA.
- 3,22-Dioxochol-4-en-24-oyl-CoA => Acetyl-CoA + 3-Oxopregnene-20-carboxyl-CoA. 3,22-Dioxochol-4-en-24-oyl-CoA + CoA <=> 3-Oxopregnene-20-carboxyl-CoA + Acetyl-CoA (R13471, EC 2.3.1.16). Catalysed by acetyl-CoA acyltransferase: fadA.
- 3-Oxopregnene-20-carboxyl-CoA => 3-Oxo-4,17-pregnadiene-20-carboxyl-CoA. 3-Oxopregnene-20-carboxyl-CoA + Acceptor <=> 3-Oxo-4,17-pregnadiene-20-carboxyl-CoA + Reduced acceptor (R13472). Catalysed by 3-oxo-4-pregnene-20-carboxyl-CoA dehydrogenase beta subunit: fadE29 (TUM20985_06760).
- 17-Hydroxy-3-oxo-4-pregnene-20-carboxyl-CoA => Propanoyl-CoA + Androstenedione. 17-Hydroxy-3-oxo-4-pregnene-20-carboxyl-CoA <=> Androstenedione + Propanoyl-CoA (R13474, EC 4.1.3.-). Catalysed by 17-hydroxy-3-oxo-4-pregnene-20-carboxyl-CoA lyase: ltp2 (TUM20985_06790).

The pathway described above: Steroid degradation - Mycobacterium antarcticum
KEGG pathway myq00984
Class: Metabolism > Xenobiotics biodegradation and metabolism
